Organism: Eragrostis curvula
Source: MapMan bin assignment (PLAZA 5.0)

PP1-class (10):
EJB05_00471, EJB05_00527, EJB05_03694, EJB05_07226, EJB05_19177, EJB05_30574, EJB05_33583, EJB05_33609, EJB05_46051, EJB05_46805

PP2A-class complexes (27):
EJB05_03520, EJB05_03538, EJB05_03951, EJB05_05188, EJB05_07897, EJB05_10039, EJB05_10047, EJB05_13037, EJB05_13112, EJB05_16266, EJB05_16270, EJB05_17389, EJB05_20769, EJB05_22001, EJB05_22674, EJB05_24640, EJB05_24647, EJB05_31166, EJB05_33241, EJB05_33868, EJB05_38999, EJB05_41288, EJB05_43736, EJB05_44534, EJB05_52278,
EJB05_55870, EJB05_57315

PP4-class complex (3):
EJB05_33533 EJB05_45148 EJB05_30625

PP5-class (2):
EJB05_32483, EJB05_33054

PP6-class (2):
EJB05_36573, EJB05_58025

PP7-class (2):
EJB05_48321, EJB05_55496

PPKL-class (4):
EJB05_33947, EJB05_05422, EJB05_04917, EJB05_00293

Shewanella-like (3):
EJB05_22603 EJB05_22604 EJB05_54248

MapMan bin: Protein modification > phosphorylation > protein serine/threonine phosphatase superfamily > PPP Fe-Zn-dependent phosphatase families
Identifier: 18.4.25.1
Parent bin: Protein modification > phosphorylation > protein serine/threonine phosphatase superfamily
Child terms with annotated genes: Protein modification > phosphorylation > protein serine/threonine phosphatase superfamily > PPP Fe-Zn-dependent phosphatase families > PP1-class phosphatase (10); Protein modification > phosphorylation > protein serine/threonine phosphatase superfamily > PPP Fe-Zn-dependent phosphatase families > PP2A-class  phosphatase complexes (27); Protein modification > phosphorylation > protein serine/threonine phosphatase superfamily > PPP Fe-Zn-dependent phosphatase families > PP4-class phosphatase complex (3); Protein modification > phosphorylation > protein serine/threonine phosphatase superfamily > PPP Fe-Zn-dependent phosphatase families > PP5-class phosphatase (2); Protein modification > phosphorylation > protein serine/threonine phosphatase superfamily > PPP Fe-Zn-dependent phosphatase families > PP6-class phosphatase (2); Protein modification > phosphorylation > protein serine/threonine phosphatase superfamily > PPP Fe-Zn-dependent phosphatase families > PP7-class phosphatase (2); Protein modification > phosphorylation > protein serine/threonine phosphatase superfamily > PPP Fe-Zn-dependent phosphatase families > PPKL-class phosphatase (BSU/BSL) (4); Protein modification > phosphorylation > protein serine/threonine phosphatase superfamily > PPP Fe-Zn-dependent phosphatase families > Shewanella-like phosphatase (SLP) (3)
